Sulfur metabolism in Wenxinia saemankumensis DSM 100565
Subsystem of EMBL GEMs Wenxinia saemankumensis DSM 100565, a genome-scale metabolic model of Wenxinia saemankumensis DSM 100565. It holds 6 reactions and 3 genes.
The model file names no subsystems; reactions are grouped by the subsystem or pathway that their identifiers have in BiGG, VMH, KEGG or MetaCyc, so a group may be only a fragment of its pathway.

- Adenosine 5'-phosphosulfate + Reduced thioredoxin => AMP + 2 H+ + Sulfite + Oxidized thioredoxin in the cytosol. Adenosine 5'-phosphosulfate reductase; (EC 1.8.4.10), encoded by WP_073326237.1.
- 2 Reduced glutathione + Thiosulfate <=> Oxidized glutathione + Hydrogen sulfide + Sulfite in the cytosol. Thiosulfate Reductase (EC 2.8.1.3), no gene assigned.
- Reduced FMN + O2 + Taurine => Aminoacetaldehyde + FMN + H+ + H2O + Sulfite in the cytosol. FMNH2 dependent monooxygenase, encoded by WP_073325906.1.
- Aminoacetaldehyde + H2O + Nicotinamide adenine dinucleotide => Glycine + 2 H+ + Nicotinamide adenine dinucleotide - reduced in the cytosol. Aminoacetaldehyde oxidation, encoded by WP_073326691.1.
- 3 H2O + 3 Nicotinamide adenine dinucleotide phosphate + Methanethiol <=> 4 H+ + Methanesulfonate + 3 Nicotinamide adenine dinucleotide phosphate - reduced in the cytosol. Metanesulfonate reductase  NADPH2 (EC 1.8.2.2), no gene assigned.
- 3 Menaquinol 8 [cytosol] + 2 H+ [periplasm] + Sulfite [periplasm] => 3 Menaquinone 8 [cytosol] + 3 H2O [periplasm] + Hydrogen sulfide [periplasm]. Sulfite reductase (menaquinol) periplasmic, no gene assigned.